Organism: Nocardia brasiliensis ATCC 700358. Proteins placed by automatic annotation (unreviewed entries).

Sub-pathway: 5-aminolevulinate from L-glutamyl-tRNA(Glu)
Step 1 of 2: glutamyl-tRNA reductase (EC 1.2.1.70). Genes: hemA (O3I_038845, K0FDI3)
  (S)-4-amino-5-oxopentanoate + tRNA(Glu) + NADP(+) = L-glutamyl-tRNA(Glu) + NADPH + H(+) [RHEA:12344]
Step 2 of 2: glutamate-1-semialdehyde 2,1-aminomutase (EC 5.4.3.8). Genes: hemL (O3I_038780, K0F0F3), hemL (O3I_019310, K0F2J8)
  (S)-4-amino-5-oxopentanoate = 5-aminolevulinate [RHEA:14265]

Sub-pathway: 5-aminolevulinate from glycine
Step 1 of 1: 5-aminolevulinate synthase (EC 2.3.1.37). Genes: O3I_014270 (K0EVH9)
  succinyl-CoA + glycine + H(+) = 5-aminolevulinate + CO2 + CoA [RHEA:12921]

Sub-pathway: coproporphyrinogen-III from 5-aminolevulinate
Step 1 of 4: porphobilinogen synthase (EC 4.2.1.24). Genes: O3I_038815 (K0F8N6)
  2 5-aminolevulinate = porphobilinogen + 2 H2O + H(+) [RHEA:24064]
Step 4 of 4: uroporphyrinogen decarboxylase (EC 4.1.1.37). Genes: hemE (O3I_029335, K0F8L7)
  uroporphyrinogen III + 4 H(+) = coproporphyrinogen III + 4 CO2 [RHEA:19865]

Pathway: protoporphyrin-IX biosynthesis (porphyrin-containing compound metabolism) in Nocardia brasiliensis ATCC 700358.
